Adenosylcobalamin biosynthesis in Halomonas nitroreducens

Class: Cofactor biosynthesis. Proteins placed by automatic annotation (unreviewed entries).

Sub-pathway: adenosylcobalamin from cob(II)yrinate a,c-diamide
Step 2 of 7: corrinoid adenosyltransferase (EC 2.5.1.17). Genes: cobO (EKG36_10105, A0A3S0HTL7)
  2 cob(II)yrinate a,c diamide + reduced [electron-transfer flavoprotein] + 2 ATP = 2 adenosylcob(III)yrinate a,c-diamide + 2 triphosphate + oxidized [electron-transfer flavoprotein] + 3 H(+) [RHEA:11528]
  2 cob(II)alamin + reduced [electron-transfer flavoprotein] + 2 ATP = 2 adenosylcob(III)alamin + 2 triphosphate + oxidized [electron-transfer flavoprotein] + 3 H(+) [RHEA:28671]
Step 2 of 7: corrinoid adenosyltransferase (EC 2.5.1.17). Genes: cobO (EKG36_12285, A0A3S0HSP9)
  2 cob(II)alamin + reduced [electron-transfer flavoprotein] + 2 ATP = 2 adenosylcob(III)alamin + 2 triphosphate + oxidized [electron-transfer flavoprotein] + 3 H(+) [RHEA:28671]
  2 cob(II)yrinate a,c diamide + reduced [electron-transfer flavoprotein] + 2 ATP = 2 adenosylcob(III)yrinate a,c-diamide + 2 triphosphate + oxidized [electron-transfer flavoprotein] + 3 H(+) [RHEA:11528]
Step 5 of 7: adenosylcobinamide-phosphate guanylyltransferase (EC 2.7.7.62); adenosylcobinamide kinase (EC 2.7.1.156). Genes: EKG36_12330 (A0A3S0J961)
  adenosylcob(III)inamide phosphate + GTP + H(+) = adenosylcob(III)inamide-GDP + diphosphate [RHEA:22712]
  adenosylcob(III)inamide + GTP = adenosylcob(III)inamide phosphate + GDP + H(+) [RHEA:15765]
  adenosylcob(III)inamide + ATP = adenosylcob(III)inamide phosphate + ADP + H(+) [RHEA:15769]
Step 5 of 7: adenosylcobinamide-phosphate guanylyltransferase (EC 2.7.7.62); adenosylcobinamide kinase (EC 2.7.1.156). Genes: EKG36_12315 (A0A431V1S8)
  adenosylcob(III)inamide phosphate + GTP + H(+) = adenosylcob(III)inamide-GDP + diphosphate [RHEA:22712]
  adenosylcob(III)inamide + ATP = adenosylcob(III)inamide phosphate + ADP + H(+) [RHEA:15769]
  adenosylcob(III)inamide + GTP = adenosylcob(III)inamide phosphate + GDP + H(+) [RHEA:15765]
Step 7 of 7: adenosylcobinamide-GDP ribazoletransferase (EC 2.7.8.26). Genes: cobS (EKG36_12325, A0A431V1U5)
  alpha-ribazole 5'-phosphate + adenosylcob(III)inamide-GDP = adenosylcob(III)alamin 5'-phosphate + GMP + H(+) [RHEA:23560]
  alpha-ribazole + adenosylcob(III)inamide-GDP = adenosylcob(III)alamin + GMP + H(+) [RHEA:16049]

Not placed at a step:
Member: threonine-phosphate decarboxylase (EC 4.1.1.81). Genes: EKG36_12335 (A0A431V3P3)
  O-phospho-L-threonine + H(+) = (R)-1-aminopropan-2-yl phosphate + CO2 [RHEA:11492]
Other members. Genes: cobD (EKG36_12340, A0A431V1W5), cobQ (EKG36_12280, A0A431V3I0)
